Organism: Aggregatimonas sangjinii. Proteins placed by automatic annotation (unreviewed entries).

Sub-pathway: glycine from L-threonine
Step 2 of 2: glycine C-acetyltransferase (EC 2.3.1.29). Genes: kbl (FGM00_18690, A0A5B7SYN7)
  glycine + acetyl-CoA = (2S)-2-amino-3-oxobutanoate + CoA [RHEA:20736]

Pathway: L-threonine degradation via oxydo-reductase pathway (amino-acid degradation) in Aggregatimonas sangjinii.
